Organism: Fictibacillus macauensis ZFHKF-1. Proteins placed by automatic annotation (unreviewed entries).

Member: 3-hydroxyacyl-CoA dehydrogenase (EC 1.1.1.35). Genes: A374_02769 (I8J5R0)
  a (3S)-3-hydroxyacyl-CoA + NAD(+) = a 3-oxoacyl-CoA + NADH + H(+) [RHEA:22432]

Pathway: fatty acid beta-oxidation (lipid metabolism) in Fictibacillus macauensis ZFHKF-1.
